EMBL GEMs Xanthomonas sacchari R1: genome-scale metabolic model of Xanthomonas sacchari R1
Built automatically with CarveMe from the RefSeq genome (Machado et al. 2018, PMID 30192979).

The model has 1758 reactions, 1238 metabolites and 801 genes. Metabolites by compartment: cytosol 844, periplasm 230, extracellular space 164.
The model file names no subsystems; reactions are grouped by the subsystem or pathway that their identifiers have in BiGG, VMH, KEGG or MetaCyc, so a group may be only a fragment of its pathway.

Subsystems (reactions, genes):
- Glycerophospholipid metabolism: 184, 27
- Exchange and demand reactions: 165, 0
- Transport, Inner Membrane: 151, 55
- Cofactor and Prosthetic Group Biosynthesis: 131, 107
- Cell Envelope Biosynthesis: 100, 39
- Alternate Carbon Metabolism: 93, 84
- Nucleotide Salvage Pathway: 85, 59
- Transport, Outer Membrane Porin: 83, 6
- Transport: 55, 41
- Membrane Lipid Metabolism: 53, 30
- Transport, extracellular: 41, 23
- Inorganic Ion Transport and Metabolism: 33, 27
- Transport, Outer Membrane: 31, 14
- Arginine and proline metabolism: 30, 25
- Murein Recycling: 25, 19
- Aromatic Compounds Degradation, B Ketoadipate pathway: 21, 21
- Purine and Pyrimidine Biosynthesis: 21, 19
- Reactions with no subsystem: 21, 13
- Oxidative Phosphorylation: 21, 39
- Valine, leucine, and isoleucine metabolism: 20, 12
- Tyrosine, Tryptophan, and Phenylalanine Metabolism: 19, 21
- Lipopolysaccharide Biosynthesis / Recycling: 19, 16
- Glycolysis / Gluconeogenesis: 17, 22
- Lysine metabolism: 16, 10
- Methionine Metabolism: 15, 14
- Histidine metabolism: 15, 14
- Cysteine Metabolism: 12, 14
- Pentose phosphate pathway: 12, 10
- Murein Biosynthesis: 12, 8
- Citric Acid Cycle: 11, 14
- Folate Metabolism: 11, 10
- Threonine and Lysine Metabolism: 11, 13
- PHAs Metabolism: 10, 1
- Pyruvate metabolism: 10, 8
- Glycine and Serine Metabolism: 9, 9
- Aromatic Compounds Degradation, Toluene Pathway: 8, 6
- Tyrosine metabolism: 7, 5
- Aromatic Compound degradation: 7, 3
- Alanine and Aspartate Metabolism: 7, 10
- Amino acids and related molecules: 7, 4
- Lipids: 6, 3
- Vitamins and Cofactor Biosynthesis: 6, 4
- Anaplerotic Reactions: 6, 6
- Carbohydrates and related molecules: 5, 5
- Fatty acid activation: 5, 1
- Glutamate metabolism: 5, 7
- 4 hydroxyphenylacetate catabolism: 4, 2
- Nitrogen metabolism: 4, 3
- Methylglyoxal Metabolism: 4, 6
- Valine, leucine and isoleucine degradation: 4, 3
- NAD Metabolism: 4, 3
- Fatty Acid Degradation: 3, 3
- TCA cycle: 3, 2
- Amino Acid Metabolism: 3, 2
- Glycerolipid metabolism: 3, 5
- Starch and sucrose metabolism: 3, 3
- Fatty Acid Metabolism: 3, 2
- Central Metabolism: 3, 6
- Glyoxylate and dicarboxylate metabolism: 3, 3
- Mannan Metabolism: 3, 1
- Glycolysis: 2, 2
- Nucleotide Metabolism: 2, 2
- Nucleotides: 2, 3
- Purine synthesis: 2, 1
- Sulfur metabolism: 2, 1
- Other Amino Acid Metabolism: 2, 2
- Glycine, serine and threonine metabolism: 2, 1
- Pyrimidine metabolism: 2, 2
- Secondary transporters: 2, 2
- Folate biosynthesis: 2, 0
- Riboflavin metabolism: 2, 3
- Galactose metabolism: 2, 0
- Xylan Metabolism: 2, 2
- Glyoxylate Metabolism: 2, 1
- Terpenoid backbone biosynthesis: 2, 2
- Fructose and mannose metabolism: 2, 1
- Sugar Metabolism: 2, 1
- Membrane bioenergetics: 2, 1
- Biomass and maintenance functions: 2, 3
- Respiration: 2, 1
- Pentose and glucuronate interconversions: 2, 0
- Glycogen and sucrose metabolism: 2, 1
- Glycine, serine, alanine, and threonine metabolism: 2, 2
- 1 2 Propanediol Catabolism: 1, 0
- Benzoate degradation: 1, 1
- Urea cycle and metabolism of amino groups: 1, 1
- Nucleotides and nucleic acids: 1, 0
- Coenzymes and prosthetic groups: 1, 1
- IMP Biosynthesis: 1, 2
- Redox Metabolism: 1, 2
- Ubiquinone Biosynthesis: 1, 1
- Alternate Carbon and Nitrogen source, Amines and Polyamines Metabolism: 1, 0
- Purine metabolism: 1, 0
- Lysine biosynthesis: 1, 0
- Methane metabolism: 1, 2
- Putative Transporters: 1, 0
- Calvin cycle/Pentose phosphate pathway: 1, 1
- Glutathione metabolism: 1, 3
- Butanoate metabolism: 1, 1
- Citrate cycle (TCA cycle): 1, 1
- Channel-type facilitator: 1, 4
- Anaplerotic Pathway: 1, 0
- Polyprenyl Metabolism: 1, 1
- Propanoate metabolism: 1, 1
- Energy Metabolism: 1, 1
- Respiratory chain: 1, 1
- Other: 1, 0
- Aromatic Acid Breakdown: 1, 1
- Vitamin B6 metabolism: 1, 1
- Alternate Carbon source: 1, 0
- Cofactor Metabolism: 1, 0
- SUCC transport: 1, 1
- FUM transport: 1, 0
- Phosphate and sulfur: 1, 2
- Lipopolysaccharide biosynthesis: 1, 0
- Cofactor and Prosthetic Group Metabolism: 1, 6

Biomass reaction Biomass reaction: 0.000215957 10-Formyltetrahydrofolate + 0.497466 L-Alanine + 0.000215957 S-Adenosyl-L-methionine + 0.286451 L-Arginine + 0.233442 L-Asparagine + 0.233442 L-Aspartate + 52.4155 ATP + 0.00504062 Calcium + 0.00504062 Chloride + 0.000557809 Coenzyme A + 9.68419e-05 Co2+ + 0.129292 CTP + 0.000686609 Cu2+ + 0.0886878 L-Cysteine + 0.0253397 DATP + 0.0261638 DCTP + 0.0261638 DGTP + 0.0253397 DTTP + 0.000215957 Flavin adenine dinucleotide oxidized + 0.00650293 Fe2+ + 0.00756142 Fe3+ + 0.254849 L-Glutamine + 0.254849 L-Glutamate + 0.59329 Glycine + 0.208303 GTP + 47.0666 H2O + 0.0917461 L-Histidine + 0.281354 L-Isoleucine + 0.189029 Potassium + 0.436303 L-Leucine + 0.332324 L-Lysine + 0.148832 L-Methionine + 0.00840103 Magnesium + 0.000215957 5,10-Methylenetetrahydrofolate + 0.000669178 Mn2+ + 9.68419e-05 Menaquinol 8 + 0.00177318 Nicotinamide adenine dinucleotide + 0.000432883 Nicotinamide adenine dinucleotide phosphate + 0.179414 L-Phenylalanine + 0.214074 L-Proline + 0.000215957 Pyridoxal 5'-phosphate + 0.000215957 Riboflavin + 0.208977 L-Serine + 0.004201 Sulfate + 0.000215957 5,6,7,8-Tetrahydrofolate + 0.000215957 Thiamine diphosphate + 0.245675 L-Threonine + 0.0550478 L-Tryptophan + 0.133541 L-Tyrosine + 0.0968419 Undecaprenyl-diphospho-N-acetylmuramoyl-(N-acetylglucosamine)-L-ala-D-glu-meso-2,6-diaminopimeloyl-D-ala-D-ala + 0.139553 UTP + 0.409798 L-Valine + 0.000330231 Zinc => 52.2462 ADP + 52.2462 H+ + 52.242 Phosphate + 0.749462 Diphosphate